A KEGG organism pathway
Organism: Paucilactobacillus nenjiangensis (Prokaryotes > Bacteria > Bacilli > Paucilactobacillus)
Projected from a reference pathway through KEGG orthologs, so not all of it need apply to this organism.

Reaction sequence 1 (genes listed for only part of it):
(1) Pyruvate => (R)-2-Methylmalate. Reaction R07399. No gene is listed for this step.
(2) (R)-2-Methylmalate <=> 2-Methylmaleate. (R)-2-Methylmalate <=> 2-Methylmaleate + H2O (R03896, EC 4.2.1.35). Catalysed by 3-isopropylmalate/(R)-2-methylmalate dehydratase large subunit: leuC (F0161_02635); 3-isopropylmalate/(R)-2-methylmalate dehydratase small subunit: leuD (F0161_02640).
(3) 2-Methylmaleate <=> D-erythro-3-Methylmalate. 2-Methylmaleate + H2O <=> D-erythro-3-Methylmalate (R03898, EC 4.2.1.35). Catalysed by 3-isopropylmalate/(R)-2-methylmalate dehydratase large subunit: leuC; 3-isopropylmalate/(R)-2-methylmalate dehydratase small subunit: leuD.
(4) D-erythro-3-Methylmalate <=> 2-Oxobutanoate. 2-Oxobutanoate + CO2 + NADH + H+ <=> D-erythro-3-Methylmalate + NAD+ (R00994, EC 1.1.1.85). Catalysed by 3-isopropylmalate dehydrogenase: leuB (F0161_02630).

Further reactions:
  Pyruvate => (S)-2-Acetolactate. (S)-2-Acetolactate + CO2 <=> 2 Pyruvate (R00226, EC 2.2.1.6). Catalysed by acetolactate synthase I/II/III large subunit: alsS (F0161_04680).
  (S)-2-Acetolactate => (R)-Acetoin. (S)-2-Acetolactate <=> (R)-Acetoin + CO2 (R02948, EC 4.1.1.5). Catalysed by acetolactate decarboxylase: budA (F0161_04685).

The pathway described above: C5-Branched dibasic acid metabolism - Paucilactobacillus nenjiangensis
KEGG pathway lnn00660
Class: Metabolism > Carbohydrate metabolism
